Organism: Oryza meyeriana var. granulata

Inferred computationally, by protein orthology, from the curated rice pathway; names of forms and residue numbers follow that pathway's proteins.

Steps:

1. chlorophyllide a+phytyl-PP->chlorophyll a+diphosphate
Reaction: chlorophyllide a + phytyl-PP => chlorophyll a + PPi
Compartment: plastid stroma
Catalyst: Homologues of chlorophyll synthetase (LOC_OS05G28200.1), chlorophyll synthetase activity (EC 2.5.1.62)
Where:
  phytyl-PP = (E)-3,7,11,15-tetramethylhexadec-2-en-1-yl diphosphate
  Homologues of chlorophyll synthetase (LOC_OS05G28200.1) = any of GrLcomp113934_c0_seq1, GrLcomp77648_c0_seq1

Members (2): GrLcomp113934_c0_seq1, GrLcomp77648_c0_seq1

Name of the pathway: Chlorophyll a biosynthesis I
Plant Reactome R-OGR-1119412

Parent pathway: Cofactor biosyntheses